7,8-dihydroneopterin triphosphate biosynthesis in Melampsora larici-populina 98AG31

Class: Cofactor biosynthesis. Proteins placed by automatic annotation (unreviewed entries).

Other members. Genes: MELLADRAFT_46804 (F4R843)
